Isoprenoid biosynthesis in Atopobium oral taxon 416 W9116

Genome GCF_018128285.1 (Actinomycetota); 10 of 18 orthologous groups present.

- GpsA, Glycerol-3-phosphate dehydrogenase (COG0240; EC 1.1.1.94): J4859_RS09050 (WP_212329213.1, 337 aa)
- DAK1, Dihydroxyacetone kinase (COG2376; EC 2.7.1.29;EC 2.7.1.121): J4859_RS05025 (WP_212333585.1, 84 aa), J4859_RS15795 (WP_212331466.1, 567 aa), J4859_RS17265 (WP_256436898.1, 86 aa), J4859_RS17270 (WP_212331475.1, 183 aa)
- GldA, Glycerol dehydrogenase (COG0371; EC 1.1.1.6): J4859_RS03430 (WP_212332864.1, 365 aa), J4859_RS13595 (WP_212330555.1, 364 aa)
- Dxr, 1-deoxy-D-xylulose 5-phosphate reductoisomerase (COG0743; EC 1.1.1.267): J4859_RS09355 (WP_249113583.1, 396 aa)
- IspA, Geranylgeranyl pyrophosphate synthase (COG0142; EC 2.5.1.10): J4859_RS02705 (WP_212332589.1, 346 aa)
- IspD, 2-C-methyl-D-erythritol 4-phosphate cytidylyltransferase (COG1211; EC 2.7.7.60): J4859_RS01185 (WP_212332019.1, 259 aa), J4859_RS01825 (WP_212335059.1, 240 aa)
- IspE, 4-diphosphocytidyl-2-C-methyl-D-erythritol 2-phosphate synthase (COG1947; EC 2.7.1.148): J4859_RS00730 (WP_212331786.1, 294 aa)
- IspF, 2-C-methyl-D-erythritol 2,4-cyclodiphosphate synthase (COG0245; EC 4.6.1.12): J4859_RS01190 (WP_212335055.1, 159 aa)
- IspG, 4-hydroxy-3-methylbut-2-enyl diphosphate synthase IspG/GcpE (COG0821; EC 1.17.7.1;EC 1.17.7.3): J4859_RS09345 (WP_212329312.1, 360 aa)
- IspH, 4-Hydroxy-3-methylbut-2-enyl diphosphate reductase IspH (COG0761; EC 1.17.7.4): J4859_RS09065 (WP_212329216.1, 284 aa)
Not found in this genome: GlpA (COG0578), PksG (COG3425), HMG1 (COG1257), ERG12 (COG1577), ERG8 (COG3890), MVD1 (COG3407), Idi (COG1443), LldD (COG1304)
